One subsystem of EMBL GEMs Sediminibacillus halophilus CGMCC 1 6199, a genome-scale metabolic model of Sediminibacillus halophilus CGMCC 1 6199: 4 reactions and 3 genes.
The model file names no subsystems; reactions are grouped by the subsystem or pathway that their identifiers have in BiGG, VMH, KEGG or MetaCyc, so a group may be only a fragment of its pathway.

1. Fatty acid  CoA ligase  hexadecanoate, EC 6.2.1.3
   ATP + CoA + Hexadecanoate (n-C16:0) => AMP + Palmitoyl-CoA (n-C16:0CoA) + Diphosphate  (cytosol)
   Genes: WP_074598139.1 or WP_074598556.1 or WP_074600837.1

2. Fatty acid  CoA ligase  hexadecenoate
   ATP + CoA + Hexadecenoate (n-C16:1) => AMP + Hexadecenoyl-CoA (n-C16:1CoA) + Diphosphate  (cytosol)
   Genes: WP_074598139.1 or WP_074598556.1 or WP_074600837.1

3. Fatty acid  CoA ligase  octadecanoate, EC 6.2.1.3
   ATP + CoA + Octadecanoate (n-C18:0) => AMP + Diphosphate + Stearoyl-CoA (n-C18:0CoA)  (cytosol)

4. Fatty acid  CoA ligase  octadecenoate
   ATP + CoA + Octadecenoate (n-C18:1) => AMP + Octadecenoyl-CoA (n-C18:1CoA) + Diphosphate  (cytosol)
   Genes: WP_074598139.1 or WP_074598556.1 or WP_074600837.1

Genes: WP_074598139.1, WP_074598556.1, WP_074600837.1

Subsystem: Fatty acid activation